Murein Biosynthesis in Stenotrophomonas pictorum JCM 9942
Subsystem of EMBL GEMs Stenotrophomonas pictorum JCM 9942, a genome-scale metabolic model of Stenotrophomonas pictorum JCM 9942. It holds 11 reactions and 4 genes.
The model file names no subsystems; reactions are grouped by the subsystem or pathway that their identifiers have in BiGG, VMH, KEGG or MetaCyc, so a group may be only a fragment of its pathway.

1. Murein D,D-carboxypeptidase (murein5p3p) (periplasm), EC 3.4.16.4
   H2O + Two linked disacharide pentapeptide and tripeptide murein units (uncrosslinked, middle of chain) -> D-Alanine + Two linked disacharide tetrapeptide and tripeptide murein units (uncrosslinked, middle of chain)  (periplasm)
   Genes: WP_089153173.1

2. Murein polymerizing transglycosylase
   2 Undecaprenyl-diphospho-N-acetylmuramoyl-(N-acetylglucosamine)-L-ala-D-glu-meso-2,6-diaminopimeloyl-D-ala-D-ala [cytosol] -> 2 H+ [cytosol] + 2 Undecaprenyl diphosphate [cytosol] + Two linked disacharide pentapeptide murein units (uncrosslinked, middle of chain) [periplasm]
   Genes: WP_054657065.1 or WP_083468381.1 or (WP_054657065.1 and WP_054657095.1)

3. Murein crosslinking transpeptidase 1A:(A2pm->D-ala) (periplasm)
   Two linked disacharide pentapeptide murein units (uncrosslinked, middle of chain) -> D-Alanine + Two disacharide linked murein units, pentapeptide crosslinked tetrapeptide (A2pm->D-ala) (middle of chain)  (periplasm)
   Genes: WP_054657065.1

4. Murein D,D-carboxypeptidase (murein5px4p) (periplasm), EC 3.4.16.4
   H2O + Two disacharide linked murein units, pentapeptide crosslinked tetrapeptide (A2pm->D-ala) (middle of chain) -> D-Alanine + Two disacharide linked murein units, tetrapeptide corsslinked tetrapeptide (A2pm->D-ala) (middle of chain)  (periplasm)
   Genes: WP_089153173.1

5. Murein crosslinking transpeptidase 1B:(A2pm->A2pm) (periplasm)
   Two linked disacharide pentapeptide murein units (uncrosslinked, middle of chain) -> D-Alanyl-D-alanine + Two disacharide linked murein units, pentapeptide corsslinked tripeptide (A2pm->A2pm) (middle of chain)  (periplasm)
   Genes: WP_054657065.1

6. Murein L,D-carboxypeptidase (murein5px3p) (periplasm), EC 3.4.17.13
   H2O + Two disacharide linked murein units, pentapeptide corsslinked tripeptide (A2pm->A2pm) (middle of chain) -> D-Alanyl-D-alanine + Two disacharide linked murein units, tripeptide crosslinked tripeptide (A2pm->A2pm) (middle of chain)  (periplasm)

7. Murein D,D-carboxypeptidase (murein5p5p) (periplasm), EC 3.4.16.4
   H2O + Two linked disacharide pentapeptide murein units (uncrosslinked, middle of chain) -> D-Alanine + Two linked disacharide pentapeptide and tetrapeptide murein units (uncrosslinked, middle of chain)  (periplasm)
   Genes: WP_089153173.1

8. Murein D,D-carboxypeptidase (murein5p4p) (periplasm), EC 3.4.16.4
   H2O + Two linked disacharide pentapeptide and tetrapeptide murein units (uncrosslinked, middle of chain) -> D-Alanine + Two linked disacharide tetrapeptide murein units (uncrosslinked, middle of chain)  (periplasm)
   Genes: WP_089153173.1

9. Murein polymerizing transglycosylase 2 (three linked units)
   Undecaprenyl-diphospho-N-acetylmuramoyl-(N-acetylglucosamine)-L-ala-D-glu-meso-2,6-diaminopimeloyl-D-ala-D-ala [cytosol] + Two linked disacharide pentapeptide murein units (uncrosslinked, middle of chain) [periplasm] -> H+ [cytosol] + Undecaprenyl diphosphate [cytosol] + Three linked disacharide pentapeptide murein units (uncrosslinked, middle of chain) [periplasm]
   Genes: WP_054657065.1 or WP_083468381.1 or (WP_054657065.1 and WP_054657095.1)

10. Murein crosslinking transpeptidase 1A:(A2pm->D-ala) (periplasm)
   Three linked disacharide pentapeptide murein units (uncrosslinked, middle of chain) -> 2 D-Alanine + Three disacharide linked murein units (pentapeptide crosslinked tetrapeptide (A2pm->D-ala) tetrapeptide corsslinked tetrapeptide (A2pm->D-ala)) (middle of chain)  (periplasm)
   Genes: WP_054657065.1

11. Murein D,D-carboxypeptidase (murein5px4px4p) (periplasm), EC 3.4.16.4
   H2O + Three disacharide linked murein units (pentapeptide crosslinked tetrapeptide (A2pm->D-ala) tetrapeptide corsslinked tetrapeptide (A2pm->D-ala)) (middle of chain) -> D-Alanine + Three disacharide linked murein units (tetrapeptide crosslinked tetrapeptide (A2pm->D-ala) & tetrapeptide corsslinked tetrapeptide (A2pm->D-ala)) (middle of chain)  (periplasm)
   Genes: WP_089153173.1

Genes: WP_054657065.1, WP_089153173.1, WP_083468381.1, WP_054657095.1